Metabolic network rhea_BOVIN of Bos taurus (Bovine): one group of reactions.

- pantetheine hydrolase: cysteamine + (R)-pantothenate <=> (R)-pantetheine + H2O [generic compartment 1]. Genes: VNN1
- N-acyl-aliphatic-L-amino acid amidohydrolase: acetate + L-methionine <=> N-acetyl-L-methionine + H2O [generic compartment 1]. Genes: PTER
- omega-amidase: 2-oxoglutaramate + H2O <=> 2-oxoglutarate + NH4(+) [generic compartment 1]. Genes: NIT2
- omega-amidase: 2-oxosuccinamate + H2O <=> oxaloacetate + NH4(+) [generic compartment 1]. Genes: NIT2
- biotinidase: biotin + NH4(+) <=> biotin amide + H2O [generic compartment 1]. Genes: BTD
- dimethylargininase: N(omega),N(omega)-dimethyl-L-arginine + H2O <=> L-citrulline + dimethylamine [generic compartment 1]. Genes: DDAH1
- 2-iminobutanoate/2-iminopropanoate deaminase: 2-iminobutanoate + H2O <=> 2-oxobutanoate + NH4(+) [generic compartment 1]. Genes: RIDA
- 2-iminobutanoate/2-iminopropanoate deaminase: pyruvate + NH4(+) <=> 2-iminopropanoate + H2O [generic compartment 1]. Genes: RIDA
- dimethylargininase: methylamine + L-citrulline <=> N(omega)-methyl-L-arginine + H2O [generic compartment 1]. Genes: DDAH1
- N-acyl-aliphatic-L-amino acid amidohydrolase: L-isoleucine + acetate <=> N-acetyl-L-isoleucine + H2O [generic compartment 1]. Genes: PTER
- N-acyl-aliphatic-L-amino acid amidohydrolase: L-leucine + acetate <=> N-acetyl-L-leucine + H2O [generic compartment 1]. Genes: PTER
- N-acyl-aliphatic-L-amino acid amidohydrolase: N-acetyl-L-valine + H2O <=> L-valine + acetate [generic compartment 1]. Genes: PTER
- aspartoacylase: L-aspartate + a carboxylate <=> an N-acyl-L-aspartate + H2O [generic compartment 1]. Genes: ACY2
- N-acetylglucosaminylphosphatidylinositol deacetylase: a 6-(alpha-D-glucosaminyl)-1-(1,2-diacyl-sn-glycero-3-phospho)-1D-myo-inositol + acetate <=> a 6-(N-acetyl-alpha-D-glucosaminyl)-1-(1,2-diacyl-sn-glycero-3-phospho)-1D-myo-inositol + H2O [generic compartment 1]. Genes: PIGL
- N-acyl-aliphatic-L-amino acid amidohydrolase: an L-alpha-amino acid + a carboxylate <=> an N-acyl-L-amino acid + H2O [generic compartment 1]. Genes: PM20D1
- IMP + methylamine <=> H(+) + N(6)-methyl-AMP + H2O [generic compartment 1]. Genes: MAPDA
- protein-glutamine glutaminase: L-glutaminyl-[protein] + H2O <=> L-glutamyl-[protein] + NH4(+) [generic compartment 1]. Genes: TGM2
- ceramidase: an N-acylsphing-4-enine + H2O <=> sphing-4-enine + a fatty acid [generic compartment 1]. Genes: ASAH1
- mRNA(cytosine(6666)) deaminase: cytidine(6666) in apoB mRNA + H2O <=> uridine(6666) in apoB mRNA + NH4(+) [generic compartment 1]. Genes: APOBEC2
- tRNA(adenine(34)) deaminase: adenosine(34) in tRNA + H2O <=> inosine(34) in tRNA + NH4(+) [generic compartment 1]. Genes: ADAT2
- fatty acid amide hydrolase: ethanolamine + dodecanoate <=> N-dodecanoylethanolamine + H2O [generic compartment 1]. Genes: ASAH1
- protein deglycase: L-arginyl-[protein] + lactate <=> N(omega)-(1-hydroxy-2-oxopropyl)-L-arginyl-[protein] + H2O [generic compartment 1]. Genes: PARK7
- protein deglycase: N(6)-(1-hydroxy-2-oxopropyl)-L-lysyl-[protein] + H2O <=> L-lysyl-[protein] + lactate [generic compartment 1]. Genes: PARK7
- protein deglycase: L-cysteinyl-[protein] + lactate <=> S-(1-hydroxy-2-oxopropyl)-L-cysteinyl-[protein] + H2O [generic compartment 1]. Genes: PARK7
- protein N-terminal glutamine amidohydrolase: N-terminal L-glutamyl-[protein] + NH4(+) <=> N-terminal L-glutaminyl-[protein] + H2O [generic compartment 1]. Genes: NTAQ1
- single-stranded DNA cytosine deaminase: a 2'-deoxycytidine in single-stranded DNA + H2O <=> a 2'-deoxyuridine in single-stranded DNA + NH4(+) [generic compartment 1]. Genes: AICDA
- N-acyl-aromatic-L-amino acid amidohydrolase: an aromatic L-alpha-amino acid + a carboxylate <=> an N-acyl-L-amino acid + H2O [generic compartment 1]. Genes: PM20D1
- deaminated glutathione amidase: L-cysteinylglycine + 2-oxoglutarate <=> N-(4-oxoglutaryl)-L-cysteinylglycine + H2O [generic compartment 1]. Genes: NIT1
- protein deglycase: L-arginyl-[protein] + glycolate <=> N(omega)-(1-hydroxy-2-oxoethyl)-L-arginyl-[protein] + H2O [generic compartment 1]. Genes: PARK7
- protein deglycase: N(6)-(1-hydroxy-2-oxoethyl)-L-lysyl-[protein] + H2O <=> L-lysyl-[protein] + glycolate [generic compartment 1]. Genes: PARK7
- protein deglycase: L-cysteinyl-[protein] + glycolate <=> S-(1-hydroxy-2-oxoethyl)-L-cysteinyl-[protein] + H2O [generic compartment 1]. Genes: PARK7
- histone deacetylase: N(6)-acetyl-L-lysyl-[histone] + H2O <=> L-lysyl-[histone] + acetate [generic compartment 1]. Genes: HDAC1 or HDAC8
- IMP cyclohydrolase: IMP + H2O <=> 5-formamido-1-(5-phospho-D-ribosyl)imidazole-4-carboxamide [generic compartment 1]. Genes: ATIC
- methenyltetrahydrofolate cyclohydrolase: (6R)-10-formyltetrahydrofolate + H(+) <=> (6R)-5,10-methenyltetrahydrofolate + H2O [generic compartment 1]. Genes: MTHFD2
- adenosine deaminase: inosine + NH4(+) <=> adenosine + H(+) + H2O [generic compartment 1]. Genes: ADA
- aspartoacylase: L-aspartate + acetate <=> N-acetyl-L-aspartate + H2O [generic compartment 1]. Genes: ACY2
- glucosamine-6-phosphate deaminase: beta-D-fructose 6-phosphate + NH4(+) <=> alpha-D-glucosamine 6-phosphate + H2O [generic compartment 1]. Genes: GNPDA1 or GNPDA2
- 5-oxoprolinase (ATP-hydrolyzing): ADP + H(+) + L-glutamate + phosphate <=> ATP + 5-oxo-L-proline + 2 H2O [generic compartment 1]. Genes: OPLAH
- imidazolonepropionase: 4-imidazolone-5-propanoate + H2O <=> N-formimidoyl-L-glutamate [generic compartment 1]. Genes: AMDHD1
- beta-lactamase: a beta-lactam + H2O <=> a substituted beta-amino acid [generic compartment 1]. Genes: DPEP1 or MBLAC2
- N-acetylglucosamine-6-phosphate deacetylase: alpha-D-glucosamine 6-phosphate + acetate <=> N-acetyl-beta-D-glucosamine 6-phosphate + H2O [generic compartment 1]. Genes: AMDHD2
- asparaginase: L-asparagine + H2O <=> L-aspartate + NH4(+) [generic compartment 1]. Genes: ASRGL1
- biotinidase: L-lysine + biotin <=> biocytin + H2O [generic compartment 1]. Genes: BTD
- arginase: urea + L-ornithine <=> L-arginine + H2O [generic compartment 1]. Genes: ARG1 or ARG2
- adenosine deaminase: H(+) + 2'-deoxyadenosine + H2O <=> NH4(+) + 2'-deoxyinosine [generic compartment 1]. Genes: ADA

Group: Hydrolases: acting on carbon-nitrogen bonds, other than peptide bonds (EC 3.5)
